Alpha-ribazole biosynthesis in Loigolactobacillus coryniformis subsp. torquens DSM 20004 = KCTC 3535

Class: Nucleoside biosynthesis. Proteins placed by automatic annotation (unreviewed entries).

Sub-pathway: alpha-ribazole from 5,6-dimethylbenzimidazole
Step 1 of 2: nicotinate-nucleotide--dimethylbenzimidazole phosphoribosyltransferase (EC 2.4.2.21). Genes: cobT (LC20004_10275, A0A2D1KQC8)
  5,6-dimethylbenzimidazole + nicotinate beta-D-ribonucleotide = alpha-ribazole 5'-phosphate + nicotinate + H(+) [RHEA:11196]
